Methylglyoxal Metabolism in Streptococcus entericus DSM 14446
Subsystem of EMBL GEMs Streptococcus entericus DSM 14446, a genome-scale metabolic model of Streptococcus entericus DSM 14446. It holds 4 reactions and 5 genes.
The model file names no subsystems; reactions are grouped by the subsystem or pathway that their identifiers have in BiGG, VMH, KEGG or MetaCyc, so a group may be only a fragment of its pathway.

reaction | equation | compartment | EC | gene rule | PMID
Methylglyoxal synthase | Dihydroxyacetone phosphate => Methylglyoxal + Phosphate | cytosol | 4.2.3.3 | none (spontaneous) | -
Aldose reductase (methylglyoxal) | H+ + Methylglyoxal + Nicotinamide adenine dinucleotide phosphate - reduced => Acetol + Nicotinamide adenine dinucleotide phosphate | cytosol | 1.1.1.- | WP_018367300.1 or WP_018367514.1 | -
Lactoylglutathione lyase | Reduced glutathione + Methylglyoxal => (R)-S-Lactoylglutathione | cytosol | 4.4.1.5 | WP_018368757.1 or WP_018368966.1 | -
Hydroxyacylglutathione hydrolase | H2O + (R)-S-Lactoylglutathione => Reduced glutathione + H+ + D-Lactate | cytosol | 3.1.2.6 | WP_018368264.1 | -

Genes: WP_018367300.1, WP_018367514.1, WP_018368264.1, WP_018368757.1, WP_018368966.1